Acarbose and validamycin biosynthesis - Corynebacterium amycolatum
KEGG pathway camc00525
Organism: Corynebacterium amycolatum (Prokaryotes > Bacteria > Actinomycetota > Corynebacterium)
Genes are placed on KEGG's reference pathway by orthology. The organism may not use every step.
Class: Metabolism > Biosynthesis of other secondary metabolites

Reactions
D-Glucose 1-phosphate => dTDP-glucose. dTTP + D-Glucose 1-phosphate <=> Diphosphate + dTDP-glucose (R02328, EC 2.7.7.24). Catalysed by glucose-1-phosphate thymidylyltransferase: rfbA (I6I65_09005).
dTDP-glucose => dTDP-4-oxo-6-deoxy-D-glucose. dTDP-glucose <=> dTDP-4-oxo-6-deoxy-D-glucose + H2O (R06513, EC 4.2.1.46). Catalysed by dTDP-glucose 4,6-dehydratase: rfbB (I6I65_08995).
